Escherichia coli 06-00048
=========================

Carbohydrate-active enzymes of this genome, by CAZy family (locus or protein name [GenBank protein]).
Taxonomy ID: 562
Lineage: cellular organisms; Bacteria; Pseudomonadati; Pseudomonadota; Gammaproteobacteria; Enterobacterales; Enterobacteriaceae; Escherichia
Glycoside Hydrolases (GH) in 51 proteins; GlycosylTransferases (GT) in 47 proteins; Carbohydrate Esterases (CE) in 6 proteins; Carbohydrate-Binding Modules (CBM) in 9 proteins

GH1
  GJ11_17660 [ANO90513.1]
  GJ11_18735 [ANO90721.1]
  GJ11_23495 [ANO91630.1]
GH2
  GJ11_02160 (LacZ) [ANO87563.1]
  GJ11_20245 (EbgA) [ANO91003.1]
  GJ11_11180 [ANO89273.1]
GH3
  GJ11_06675 [ANO88422.1]
  GJ11_14505 [ANO89910.1]
GH4
  GJ11_25895 [ANO92073.1]
  GJ11_12070 [ANO89445.1]
  GJ11_23605 [ANO91652.1]
GH8
  GJ11_22725 [ANO91481.1]
GH13
  GJ11_26545 [ANO92195.1]
  GJ11_22975 (MalS) [ANO91529.1]
  GJ11_13055 [ANO89637.1]
GH23
  GJ11_19170 (MltC) [ANO90804.1]
  GJ11_16660 [ANO90329.1]
  GJ11_07380 (EmtA) [ANO88553.1]
  GJ11_27570 [ANO92387.1]
  GJ11_09690 [ANO88995.1]
GH23+CBM50+CBM50
  GJ11_01100 (MltD) [ANO87361.1]
GH24
  GJ11_13470 [ANO89716.1]
  GJ11_27230 [ANO92324.1]
  GJ11_10775 [ANO89198.1]
  GJ11_17145 [ANO90421.1]
  GJ11_09560 [ANO88972.1]
  GJ11_05545 [ANO88203.1]
  GJ11_06960 [ANO88474.1]
GH25
  GJ11_14335 [ANO89877.1]
GH31
  GJ11_23360 [ANO91605.1]
GH32
  GJ11_15690 [ANO90140.1]
GH37
  GJ11_22660 (TreF) [ANO91468.1]
  GJ11_07435 (TreA) [ANO88563.1]
GH63
  GJ11_20265 [ANO91007.1]
GH73
  GJ11_22970 [ANO91528.1]
  GJ11_06515 (FlgJ) [ANO88390.1]
GH77
  GJ11_21970 (MalQ) [ANO91336.1]
GH102
  GJ11_18195 (MltA) [ANO90619.1]
GH103
  GJ11_17585 [ANO90498.1]
GH108
  GJ11_08970 [ANO88864.1]
GH127
  GJ11_23005 [ANO91535.1]
GH186
  GJ11_06350 (MdoG) [ANO88357.1]
  GJ11_08745 (MdoD) [ANO88819.1]
GHnc
  GJ11_18420 [ANO90661.1]
  GJ11_p01515 [ANO92498.1]
  GJ11_06625 [ANO88412.1]
GT1
  GJ11_p00885 [ANO92400.1]
GT2
  GJ11_14140 [ANO89839.1]
  GJ11_02240 [ANO87579.1]
  GJ11_15215 [ANO90047.1]
  GJ11_13985 [ANO89808.1]
  GJ11_22735 (BcsA) [ANO91483.1]
  GJ11_14120 [ANO89835.1]
  GJ11_14020 [ANO89815.1]
  GJ11_06100 [ANO88308.1]
  GJ11_23160 [ANO91566.1]
  GJ11_06355 [ANO88358.1]
GT2+GT25
  GJ11_01410 [ANO87420.1]
GT4
  GJ11_23220 [ANO91578.1]
  GJ11_14065 [ANO89824.1]
  GJ11_14130 [ANO89837.1]
  GJ11_p00895 [ANO92402.1]
  GJ11_14010 [ANO89813.1]
  GJ11_23235 [ANO91580.1]
  GJ11_p00890 [ANO92401.1]
  GJ11_14095 [ANO89830.1]
GT5
  GJ11_22045 (GlgA) [ANO91351.1]
GT8
  GJ11_23210 [ANO91576.1]
  GJ11_23215 [ANO91577.1]
GT9
  GJ11_23185 [ANO91571.1]
  GJ11_23195 [ANO91573.1]
  GJ11_23180 [ANO91570.1]
  GJ11_23240 [ANO91581.1]
GT19
  GJ11_00950 (LpxB) [ANO87337.1]
GT20
  GJ11_12890 [ANO89608.1]
GT26
  GJ11_24145 [ANO91749.1]
GT28
  GJ11_00480 (MurG) [ANO87243.1]
GT30
  GJ11_23245 [ANO91582.1]
GT35
  GJ11_22040 [ANO91350.1]
  GJ11_21975 [ANO91337.1]
GT51
  GJ11_00795 (MrcB) [ANO87306.1]
  GJ11_16450 [ANO90287.1]
  GJ11_21865 (MrcA) [ANO91315.1]
  GJ11_20895 (MtgA) [ANO91131.1]
GT56
  GJ11_24135 [ANO91747.1]
GT73
  GJ11_23200 [ANO91574.1]
GT83
  GJ11_15230 (ArnT) [ANO90050.1]
GT112
  GJ11_22360 [ANO91411.1]
GT119
  GJ11_03470 [ANO87823.1]
  GJ11_00475 [ANO87242.1]
GT120
  GJ11_24140 [ANO91748.1]
GT121
  GJ11_23190 [ANO91572.1]
CE4+GH153
  GJ11_06105 (PgaB) [ANO88309.1]
CE8
  GJ11_04300 [ANO87966.1]
CE9
  GJ11_03675 (NagA) [ANO87856.1]
  GJ11_20545 [ANO91063.1]
CE11
  GJ11_00510 (LpxC) [ANO87249.1]
CEnc
  GJ11_26690 [ANO92223.1]
CBM5+CBM5+CBM5+CBM5+CBM5+GH18
  GJ11_21570 [ANO91257.1]
CBM34+GH13
  GJ11_02430 [ANO87617.1]
CBM48+GH13
  GJ11_22055 [ANO91353.1]
  GJ11_22060 [ANO91354.1]
CBM50
  GJ11_12705 [ANO89571.1]
  GJ11_18550 [ANO90685.1]
  GJ11_17825 (NlpD) [ANO90546.1]
  GJ11_17395 [ANO90465.1]